Threonine biosynthesis in Pseudoprevotella muciniphila E39

Genome GCF_003265305.2 (Bacteroidota); 1 of 3 orthologous groups present.

- SrkA, Homoserine kinase (COG2334; EC 2.7.1.39): C7Y71_RS10855 (WP_111898843.1, 361 aa)
  L-homoserine + ATP = O-phospho-L-homoserine + ADP + H(+)
Not found in this genome: ThrB (COG0083), ThrC (COG0498)
